GMP biosynthesis in Limihaloglobus sulfuriphilus

Class: Purine metabolism. Proteins placed by automatic annotation (unreviewed entries).

Sub-pathway: GMP from XMP (L-Gln route)
Step 1 of 1: GMP synthase (glutamine-hydrolyzing) (EC 6.3.5.2). Genes: guaA (SMSP2_00608, A0A1Q2MC69)
  XMP + L-glutamine + ATP + H2O = GMP + L-glutamate + AMP + diphosphate + 2 H(+) [RHEA:11680]
